Phagosome - Melampsora larici-populina
KEGG pathway mlr04145
Organism: Melampsora larici-populina (Eukaryotes > Fungi > Basidiomycetes > Pucciniomycetes)
Projected from a reference pathway through KEGG orthologs, so not all of it need apply to this organism.
Class: Cellular Processes > Transport and catabolism

Phagocytosis is the process of taking in relatively large particles by a cell, and is a central mechanism in the tissue remodeling, inflammation, and defense against infectious agents. A phagosome is formed when the specific receptors on the phagocyte surface recognize ligands on the particle surface. After formation, nascent phagosomes progressively acquire digestive characteristics. This maturation of phagosomes involves regulated interaction with the other membrane organelles, including recycling endosomes, late endosomes and lysosomes. The fusion of phagosomes and lysosomes releases toxic products that kill most bacteria and degrade them into fragments. However, some bacteria have strategies to escape the bactericidal mechanisms associated with phagocytosis and survive within host phagocytes.

Interactions and regulation (reference wiring, genes placed by orthology)
- Key: -> activation, -| inhibition, => induced expression, =| repressed expression, --- binding, -+- dissociation, ..> indirect effect, -/- lost interaction, ... state change.
- MELLADRAFT_116620 [RAB5B] --- MELLADRAFT_33067 [PIK3C3]
- the complex of MELLADRAFT_46877 [DYNC1H]/MELLADRAFT_34152 [DYNC1I]/MELLADRAFT_78706 [DYNC1LI] + MELLADRAFT_50103 [RAB7A] --- the complex of MELLADRAFT_115344 [TUBA]/MELLADRAFT_73137 [TUBA] + MELLADRAFT_33634 [TUBB]/MELLADRAFT_42837 [TUBB]
- MELLADRAFT_115344 [TUBA]/MELLADRAFT_73137 [TUBA] --- MELLADRAFT_33634 [TUBB]/MELLADRAFT_42837 [TUBB]

Genes
- MELLADRAFT_110427: hypothetical protein [K08492]
- MELLADRAFT_86574: hypothetical protein [K08517]
- MELLADRAFT_115110: hypothetical protein [K20131]
- MELLADRAFT_116620: hypothetical protein [K07888]
- MELLADRAFT_33067: hypothetical protein [K00914; EC 2.7.1.137]
- MELLADRAFT_118517: hypothetical protein [K12182]
- MELLADRAFT_45814: hypothetical protein [K02145; EC 7.1.2.2]
- MELLADRAFT_44147: hypothetical protein [K02147]
- MELLADRAFT_47255: hypothetical protein [K02148]
- MELLADRAFT_49745: hypothetical protein [K02149]
- MELLADRAFT_44839: hypothetical protein [K02150]
- MELLADRAFT_52671: hypothetical protein [K02151]
- MELLADRAFT_62954: hypothetical protein [K02152]
- MELLADRAFT_51032: hypothetical protein [K02153]
- MELLADRAFT_115620: hypothetical protein [K02154]
- MELLADRAFT_41471: hypothetical protein [K02146]
- MELLADRAFT_115473: hypothetical protein [K02144]
- MELLADRAFT_106021: hypothetical protein [K02155]
- MELLADRAFT_123918: vacuolar ATP synthase proteolipid subunit [K02155]
- MELLADRAFT_59561: hypothetical protein [K03661]
- MELLADRAFT_38883: hypothetical protein [K20195]
- MELLADRAFT_50103: hypothetical protein [K07897; EC 3.6.5.2]
- MELLADRAFT_46877: hypothetical protein [K10413]
- MELLADRAFT_34152: hypothetical protein [K10415]
- MELLADRAFT_78706: hypothetical protein [K10416]
- MELLADRAFT_52764: hypothetical protein [K10418]
- MELLADRAFT_116786: hypothetical protein [K04648]
- MELLADRAFT_94617: hypothetical protein [K10426]
- MELLADRAFT_33751: hypothetical protein [K10427]
- MELLADRAFT_33712: hypothetical protein [K10428]
- MELLADRAFT_104378: hypothetical protein [K16575]
- MELLADRAFT_108690: hypothetical protein [K16576]
- MELLADRAFT_115344: hypothetical protein [K07374]
- MELLADRAFT_73137: hypothetical protein [K07374]
- MELLADRAFT_33634: hypothetical protein [K07375]
- MELLADRAFT_42837: hypothetical protein [K07375]
- MELLADRAFT_90899: hypothetical protein [K20183]
- MELLADRAFT_87824: hypothetical protein [K20179]
- MELLADRAFT_88736: hypothetical protein [K20184]
- MELLADRAFT_32963: hypothetical protein [K20180]
- MELLADRAFT_35979: hypothetical protein [K20181]
- MELLADRAFT_89040: hypothetical protein [K20182]
- MELLADRAFT_116024: hypothetical protein [K00921; EC 2.7.1.150]
- MELLADRAFT_112392: aspartic peptidase A1 [K01379; EC 3.4.23.5]
- MELLADRAFT_115846: aspartic peptidase A1 [K01379; EC 3.4.23.5]
- MELLADRAFT_33371: aspartic peptidase A1 [K01379; EC 3.4.23.5]
- MELLADRAFT_89072: aspartic peptidase A1 [K01379; EC 3.4.23.5]
- MELLADRAFT_47033: hypothetical protein [K10956]
- MELLADRAFT_34638: hypothetical protein [K09481]
- MELLADRAFT_39902: hypothetical protein [K09481]
- MELLADRAFT_93550: hypothetical protein [K07342]
- MELLADRAFT_72534: hypothetical protein [K08054]
- MELLADRAFT_43541: hypothetical protein [K21421; EC 1.-.-.-]
- MELLADRAFT_70910: hypothetical protein [K21421; EC 1.-.-.-]
- MELLADRAFT_39252: hypothetical protein [K08334]
- MELLADRAFT_101347: hypothetical protein [K21249]
- MELLADRAFT_35562: hypothetical protein [K08333; EC 2.7.11.1]
- MELLADRAFT_50038: hypothetical protein [K08341]
- MELLADRAFT_115539: hypothetical protein [K08339]
- MELLADRAFT_93305: hypothetical protein [K08336]
- MELLADRAFT_118051: hypothetical protein [K08337]
- MELLADRAFT_116020: hypothetical protein [K08343]
- MELLADRAFT_72811: hypothetical protein [K08515]
- MELLADRAFT_48897: hypothetical protein [K01077; EC 3.1.3.1]

Compounds on the reference map, across all species
1-Phosphatidyl-1D-myo-inositol 3-phosphate

Related pathways
- Lysosome; Endocytosis; Toll-like receptor signaling pathway
